Pathway: Biosynthesis of various siderophores - Streptomyces cadmiisoli
KEGG pathway scad00975
Organism: Streptomyces cadmiisoli (Prokaryotes > Bacteria > Actinomycetota > Streptomyces)
Projected from a reference pathway through KEGG orthologs, so not all of it need apply to this organism.
Class: Metabolism > Biosynthesis of other secondary metabolites

Deferoxamine biosynthesis, lysine => deferoxamine E/B (module M01053, complete in this genome)
(1) L-Lysine => Cadaverine. L-Lysine <=> Cadaverine + CO2 (R00462, EC 4.1.1.18). Catalysed by lysine decarboxylase: DN051_24645.
(2) Cadaverine => N-Hydroxycadaverine. Cadaverine + FADH2 + Oxygen <=> N-Hydroxycadaverine + FAD + H2O (R13598, EC 1.14.13.-). Catalysed by putrescine/cadaverine/1,3-diaminopropane N-hydroxylase: DN051_24640, DN051_28385.
(3) N-Hydroxycadaverine => N1-Hydroxy-N1-succinylcadaverine. N-Hydroxycadaverine + Succinyl-CoA <=> N1-Hydroxy-N1-succinylcadaverine + CoA (R13599, EC 2.3.1.-). Catalysed by hydroxycadaverine acyltransferase: DN051_24635.
(4) N1-Hydroxy-N1-succinylcadaverine => Desferrioxamine G1. 3 N1-Hydroxy-N1-succinylcadaverine + ATP <=> Desferrioxamine G1 + Diphosphate + AMP + H2O (R13601, EC 6.3.2.-). Catalysed by desferrioxamine E synthetase: DN051_24630.
(5) Desferrioxamine G1 => Desferrioxamine E. Desferrioxamine G1 + ATP <=> Desferrioxamine E + Diphosphate + AMP (R13602, EC 2.3.1.-). Catalysed by desferrioxamine E synthetase: DN051_24630.
(6) From the product of step 2: N-Hydroxycadaverine => N-Hydroxy-N-acetylcadaverine. N-Hydroxycadaverine + Acetyl-CoA <=> N-Hydroxy-N-acetylcadaverine + CoA (R13600). Catalysed by hydroxycadaverine acyltransferase: DN051_24635.
(7) N-Hydroxy-N-acetylcadaverine + N1-Hydroxy-N1-succinylcadaverine => Deferoxamine. Reaction R13603. No gene is listed for this step.

Further reactions
- O-Phospho-L-serine => N-[(2S)-2-Amino-2-carboxyethyl]-L-glutamate. O-Phospho-L-serine + L-Glutamate <=> N-[(2S)-2-Amino-2-carboxyethyl]-L-glutamate + Orthophosphate (R11705, EC 2.5.1.140). Catalysed by N-(2-amino-2-carboxyethyl)-L-glutamate synthase: DN051_35720.
- Links L-Aspartate 4-semialdehyde and L-2,4-Diaminobutanoate. L-Glutamate + L-Aspartate 4-semialdehyde <=> 2-Oxoglutarate + L-2,4-Diaminobutanoate (R06977, EC 2.6.1.76). Catalysed by diaminobutyrate-2-oxoglutarate transaminase: DN051_11505, ectB (DN051_29190).
- Links L-2,4-Diaminobutanoate and 1,3-Diaminopropane. L-2,4-Diaminobutanoate <=> 1,3-Diaminopropane + CO2 (R07650, EC 4.1.1.86). Catalysed by L-2,4-diaminobutyrate decarboxylase: DN051_28380.

Modules complete in this genome
- Deferoxamine biosynthesis, lysine => deferoxamine E/B (M01053)
